Organism: Petunia axillaris
Source: MapMan bin assignment (PLAZA 5.0)

Genes assigned to this bin (1):
- Peaxi162Scf00360g00314

MapMan bin: Chromatin organisation > post-translational histone modification > histone acetylation > NuA4 histone acetyltransferase complex > Piccolo module > acetyltransferase component HAM
Identifier: 12.3.1.1.1.3
Parent bin: Chromatin organisation > post-translational histone modification > histone acetylation > NuA4 histone acetyltransferase complex > Piccolo module
